EMBL GEMs Corallococcus coralloides DSM 2259: genome-scale metabolic model of Corallococcus coralloides DSM 2259
Built automatically with CarveMe from the RefSeq genome (Machado et al. 2018, PMID 30192979).

The model has 1786 reactions, 1268 metabolites and 929 genes. Metabolites by compartment: cytosol 877, periplasm 220, extracellular space 171.
The model file names no subsystems; reactions are grouped by the subsystem or pathway that their identifiers have in BiGG, VMH, KEGG or MetaCyc, so a group may be only a fragment of its pathway.

Subsystems (reactions, genes):
- Exchange and demand reactions: 172, 0
- Glycerophospholipid metabolism: 129, 27
- Transport, Inner Membrane: 128, 45
- Cofactor and Prosthetic Group Biosynthesis: 127, 122
- Nucleotide Salvage Pathway: 117, 74
- Cell Envelope Biosynthesis: 112, 58
- Transport, Outer Membrane Porin: 98, 7
- Alternate Carbon Metabolism: 89, 88
- Transport: 57, 49
- Membrane Lipid Metabolism: 51, 35
- Inorganic Ion Transport and Metabolism: 47, 32
- Lipopolysaccharide Biosynthesis / Recycling: 39, 17
- Arginine and proline metabolism: 38, 40
- Murein Recycling: 31, 21
- Reactions with no subsystem: 27, 22
- Transport, extracellular: 26, 17
- Transport, Outer Membrane: 24, 4
- Purine and Pyrimidine Biosynthesis: 24, 22
- Glycolysis / Gluconeogenesis: 23, 35
- Methionine Metabolism: 20, 16
- Tyrosine, Tryptophan, and Phenylalanine Metabolism: 19, 31
- Histidine metabolism: 16, 20
- Cysteine Metabolism: 15, 25
- Oxidative Phosphorylation: 14, 21
- Threonine and Lysine Metabolism: 13, 23
- Amino acids and related molecules: 12, 9
- Membrane Metabolism: 12, 6
- Murein Biosynthesis: 12, 11
- Citric Acid Cycle: 11, 15
- Nitrogen metabolism: 11, 8
- Pentose phosphate pathway: 11, 12
- Valine, leucine, and isoleucine metabolism: 10, 6
- Glycine and Serine Metabolism: 10, 15
- Pyruvate metabolism: 9, 14
- Alanine and Aspartate Metabolism: 9, 13
- Folate Metabolism: 9, 8
- Nucleotides and nucleic acids: 8, 4
- Tyrosine metabolism: 7, 6
- Aromatic Compounds Degradation, B Ketoadipate pathway: 7, 6
- Vitamins and Cofactor Biosynthesis: 7, 5
- Lipids: 6, 6
- Carbohydrates and related molecules: 6, 6
- Lysine metabolism: 6, 5
- Fatty acid activation: 6, 7
- Glutamate metabolism: 6, 8
- Anaplerotic Reactions: 6, 8
- Aromatic Compounds Degradation, Toluene Pathway: 5, 3
- Aromatic Compound degradation: 5, 2
- Pyrimidine metabolism: 5, 4
- Valine, leucine and isoleucine degradation: 5, 4
- 4 hydroxyphenylacetate catabolism: 4, 3
- Butanoate metabolism: 4, 5
- Nucleotide Metabolism: 4, 4
- Sulfur metabolism: 4, 4
- Methylglyoxal Metabolism: 4, 8
- Membrane bioenergetics: 4, 3
- Fatty Acid Metabolism: 4, 1
- Central Metabolism: 4, 7
- NAD Metabolism: 4, 6
- Fatty Acid Degradation: 3, 9
- Propanoate metabolism: 3, 4
- TCA cycle: 3, 6
- Glycerolipid metabolism: 3, 8
- Energy Metabolism: 3, 5
- Sterol Biosynthesis: 3, 2
- Glycine, serine, alanine, and threonine metabolism: 3, 3
- Nucleotides: 2, 3
- Amino Acid Metabolism: 2, 2
- Glycine, serine and threonine metabolism: 2, 1
- Alternate Carbon and Nitrogen source, Amines and Polyamines Metabolism: 2, 2
- Purine metabolism: 2, 2
- Folate biosynthesis: 2, 1
- Riboflavin metabolism: 2, 2
- Polyprenyl Metabolism: 2, 1
- Photosynthesis: 2, 1
- Glyoxylate and dicarboxylate metabolism: 2, 6
- Glyoxylate Metabolism: 2, 2
- Putative Transporters: 2, 0
- Fructose and mannose metabolism: 2, 2
- Biomass and maintenance functions: 2, 3
- Gluconeogenesis: 2, 1
- Respiration: 2, 2
- Ubiquinone and other terpenoid-quinone biosynthesis: 1, 1
- Benzoate degradation: 1, 2
- Urea cycle and metabolism of amino groups: 1, 2
- Coenzymes and prosthetic groups: 1, 1
- Redox Metabolism: 1, 4
- Ubiquinone Biosynthesis: 1, 1
- Alanine, aspartate and glutamate metabolism: 1, 1
- Cellulose Metabolism: 1, 0
- Other Amino Acid Metabolism: 1, 2
- Other function: 1, 1
- UTP/CTP de novo Synthesis: 1, 1
- Methane metabolism: 1, 2
- Phosphate and sulfur: 1, 0
- Glycolysis: 1, 2
- Galactose metabolism: 1, 0
- Glutathione metabolism: 1, 2
- Terpenoid backbone biosynthesis: 1, 1
- Citrate cycle (TCA cycle): 1, 1
- Channel-type facilitator: 1, 2
- Anaplerotic Pathway: 1, 0
- Respiratory chain: 1, 0
- Laminarine Metabolism: 1, 1
- Starch and sucrose metabolism: 1, 1
- Inositol phosphate metabolism: 1, 2
- 1 2 Propanediol Catabolism: 1, 1
- Inositol Metabolism: 1, 1
- Nicotinate and nicotinamide metabolism: 1, 1
- Other: 1, 0
- Nitrite metabolism: 1, 1
- Aromatic Acid Breakdown: 1, 1
- Vitamin B6 metabolism: 1, 2
- Pyridoxine Metabolism: 1, 1
- Alternate Carbon source: 1, 0
- PEP-dependent transporter: 1, 0
- Secondary transporters: 1, 0
- Lipopolysaccharide biosynthesis: 1, 1
- Cofactor and Prosthetic Group Metabolism: 1, 4
- ATP-driven transport: 1, 5
- Tryptophan metabolism: 1, 5
- UREA CYCLE: 1, 0

Biomass reaction Biomass reaction: 0.000215957 10-Formyltetrahydrofolate + 0.497466 L-Alanine + 0.000215957 S-Adenosyl-L-methionine + 0.286451 L-Arginine + 0.233442 L-Asparagine + 0.233442 L-Aspartate + 52.4155 ATP + 0.00504062 Calcium + 0.00504062 Chloride + 0.000557809 Coenzyme A + 9.68419e-05 Co2+ + 0.129292 CTP + 0.000686609 Cu2+ + 0.0886878 L-Cysteine + 0.0253397 DATP + 0.0261638 DCTP + 0.0261638 DGTP + 0.0253397 DTTP + 0.000215957 Flavin adenine dinucleotide oxidized + 0.00650293 Fe2+ + 0.00756142 Fe3+ + 0.254849 L-Glutamine + 0.254849 L-Glutamate + 0.59329 Glycine + 0.208303 GTP + 47.0666 H2O + 0.0917461 L-Histidine + 0.281354 L-Isoleucine + 0.189029 Potassium + 0.436303 L-Leucine + 0.332324 L-Lysine + 0.148832 L-Methionine + 0.00840103 Magnesium + 0.000215957 5,10-Methylenetetrahydrofolate + 0.000669178 Mn2+ + 9.68419e-05 Menaquinol 8 + 0.00177318 Nicotinamide adenine dinucleotide + 0.000432883 Nicotinamide adenine dinucleotide phosphate + 0.179414 L-Phenylalanine + 0.214074 L-Proline + 0.000215957 Pyridoxal 5'-phosphate + 0.000215957 Riboflavin + 0.208977 L-Serine + 0.004201 Sulfate + 0.000215957 5,6,7,8-Tetrahydrofolate + 0.000215957 Thiamine diphosphate + 0.245675 L-Threonine + 0.0550478 L-Tryptophan + 0.133541 L-Tyrosine + 0.0968419 Undecaprenyl-diphospho-N-acetylmuramoyl-(N-acetylglucosamine)-L-ala-D-glu-meso-2,6-diaminopimeloyl-D-ala-D-ala + 0.139553 UTP + 0.409798 L-Valine + 0.000330231 Zinc => 52.2462 ADP + 52.2462 H+ + 52.242 Phosphate + 0.749462 Diphosphate